Gut microbiome atlas model msp_0575: Arginine and proline metabolism
Organism: [Eubacteriaceae] bacterium CHKCI004 & [Eubacterium] sp. An3 (metagenomic species pangenome msp_0575)
18 reactions.
The model file names no subsystems; reactions are grouped by the subsystem or pathway that their identifiers have in BiGG, VMH, KEGG or MetaCyc, so a group may be only a fragment of its pathway.

1. L-Arginine amidinohydrolase (rxn00394), EC 3.5.3.1
   H2O + L-Arginine → Ornithine + Urea  (cytosol)

2. L-Ornithine carboxy-lyase (rxn00470), EC 4.1.1.17
   Ornithine + H+ → CO2 + Putrescine  (cytosol)

3. putrescine:2-oxoglutarate aminotransferase (rxn00856), EC 2.6.1.29, 2.6.1.82
   2-Oxoglutarate + Putrescine ⇌ L-Glutamate + 4-Aminobutanal  (cytosol)

4. N2-Acetyl-L-ornithine:L-glutamate N-acetyltransferase (rxn01636), EC 2.3.1.35
   L-Glutamate + N-Acetylornithine ⇌ Ornithine + N-Acetyl-L-glutamate  (cytosol)

5. L-Ornithine ammonia-lyase(cyclizing) (rxn00471), EC 4.3.1.12
   Ornithine → NH3 + H+ + L-Proline  (cytosol)

6. L-Proline:NAD+ 5-oxidoreductase (rxn00929), EC 1.5.1.2
   NAD + L-Proline ⇌ NADH + H+ + 1-Pyrroline-5-carboxylate  (cytosol)

7. L-Proline:NADP+ 5-oxidoreductase (rxn00931), EC 1.5.1.2
   NADP + L-Proline ⇌ NADPH + H+ + 1-Pyrroline-5-carboxylate  (cytosol)

8. Carbamoyl-phosphate:L-ornithine carbamoyltransferase (rxn01019), EC 2.1.3.3
   Ornithine + Carbamoylphosphate → Phosphate + 2 H+ + Citrulline  (cytosol)

9. ATP:N-acetyl-L-glutamate 5-phosphotransferase (rxn01917), EC 2.7.2.8
   ATP + H+ + N-Acetyl-L-glutamate ⇌ ADP + n-acetylglutamyl-phosphate  (cytosol)

10. N-Acetyl-L-glutamate-5-semialdehyde:NADP+ 5-oxidoreductase (rxn02465), EC 1.2.1.38
   NADP + Phosphate + 2-Acetamido-5-oxopentanoate ⇌ NADPH + n-acetylglutamyl-phosphate  (cytosol)

11. N2-Acetyl-L-ornithine:2-oxoglutarate aminotransferase (rxn01637), EC 2.6.1.11
   2-Oxoglutarate + N-Acetylornithine ⇌ L-Glutamate + 2-Acetamido-5-oxopentanoate  (cytosol)

12. 4-Aminobutyraldehyde:NAD+ oxidoreductase (rxn01459), EC 1.2.1.3
   H2O + NADP + 4-Aminobutanal → NADPH + 2 H+ + GABA  (cytosol)

13. 4-aminobutanal:NAD+ 1-oxidoreductase (rxn01851), EC 1.2.1.19, 1.2.1.3
   H2O + NAD + 4-Aminobutanal → NADH + 2 H+ + GABA  (cytosol)

14. N-Carbamoylputrescine amidohydrolase (rxn00853), EC 3.5.1.53
   H2O + 2 H+ + N-Carbamoylputrescine → CO2 + NH3 + Putrescine  (cytosol)

15. Agmatine amidinohydrolase (rxn00858), EC 3.5.3.11
   H2O + Agmatine → Urea + Putrescine  (cytosol)

16. trans-4-Hydroxy-L-proline:NAD+ 5-oxidoreductase (rxn02356), EC 1.5.1.2, 1.5.1.12
   NAD + trans-4-Hydroxy-L-proline ⇌ NADH + H+ + 3-Hydroxy-L-1-pyrroline-5-carboxylate  (cytosol)

17. trans-4-Hydroxy-L-proline:NADP+ 5-oxidoreductase (rxn02358), EC 1.5.1.2, 1.5.1.12
   NADP + trans-4-Hydroxy-L-proline ⇌ NADPH + H+ + 3-Hydroxy-L-1-pyrroline-5-carboxylate  (cytosol)

18. N4-Acetylaminobutanal:NAD+ oxidoreductase (rxn03423), EC 1.2.1.3
   H2O + NAD + N4-Acetylaminobutanal → NADH + 2 H+ + 4-Acetamidobutanoate  (cytosol)